Disease: Horner Syndrome, Congenital
Species: Mus musculus
Database: Rat Genome Database disease ontology annotations
Identifier: DOID:9000414
Parent terms: is a Horner's syndrome
Evidence codes: ISO sequence orthology

Genes annotated directly (1):
- Ptpn11 (protein tyrosine phosphatase, non-receptor type 11): ISO from ClinVar PMID:11992261
